Organism: Quercus suber

Inferred computationally, by protein orthology, from the curated rice pathway; names of forms and residue numbers follow that pathway's proteins.

Steps in order:

Reaction 1: Activation of E2F:DP complex
Equation: DP:E2F:RBR → DP:E2F + phospho-gene-CFP56_58055
Location: nucleoplasm
Enzyme or catalyst: Phospho-CDKA:CycD, cyclin-dependent protein serine/threonine kinase activity (EC 2.7.11.22)
Where:
  DP:E2F:RBR = complex of DP, E2F, gene-CFP56_58055
  DP = any of gene-CFP56_41915, gene-CFP56_29291
  E2F = any of gene-CFP56_27486, gene-CFP56_20201
  DP:E2F = complex of DP, E2F
  phospho-gene-CFP56_58055: with phosphorylated residue
  Phospho-CDKA:CycD = complex of CycD, Homologues of Phospho-CDKA-1
  CycD = any of gene-CFP56_36628, Homologues of CycD3-2, Homologues of CycD4-1
  Homologues of CycD3-2 = any of gene-CFP56_74135, gene-CFP56_46481, LOC112028140, gene-CFP56_10897, gene-CFP56_20061
  Homologues of CycD4-1 = any of gene-CFP56_33130, gene-CFP56_18493
  Homologues of Phospho-CDKA-1 = any of phospho-gene-CFP56_74727, phospho-gene-CFP56_17236, phospho-gene-CFP56_31122
  phospho-gene-CFP56_74727: with phosphorylated residue
  phospho-gene-CFP56_17236: with phosphorylated residue
  phospho-gene-CFP56_31122: with phosphorylated residue

Genes (sub-pathways included) (42): LOC112017535, LOC112028140, gene-CFP56_05701, gene-CFP56_06337, gene-CFP56_10672, gene-CFP56_10897, gene-CFP56_13583, gene-CFP56_13848, gene-CFP56_14927, gene-CFP56_17236, gene-CFP56_18493, gene-CFP56_20061, gene-CFP56_20201, gene-CFP56_22826, gene-CFP56_23368, gene-CFP56_25392, gene-CFP56_27486, gene-CFP56_27866, gene-CFP56_29291, gene-CFP56_30435, gene-CFP56_31122, gene-CFP56_33130, gene-CFP56_35897, gene-CFP56_36628, gene-CFP56_40705, gene-CFP56_41915, gene-CFP56_46181, gene-CFP56_46273, gene-CFP56_46481, gene-CFP56_47092, gene-CFP56_48343, gene-CFP56_48640, gene-CFP56_49087, gene-CFP56_57353, gene-CFP56_58055, gene-CFP56_59135, gene-CFP56_60167, gene-CFP56_61498, gene-CFP56_74135, gene-CFP56_74727, gene-CFP56_78011, gene-CFP56_78526

Pathway: G1/S transition
Plant Reactome R-QSU-9640887

Part of: Mitosis
Sub-pathways:
- Assembly of pre-replication complex (followed by: Activation of pre-replication complex)
- Activation of pre-replication complex